A KEGG organism pathway
Organism: Antrostomus carolinensis (chuck-will's-widow) (Eukaryotes > Animals > Birds > other Neoaves)
Genes are placed on KEGG's reference pathway by orthology. The organism may not use every step.
Only part of this genome's gene assignments is listed here.

Interactions and regulation (reference wiring, genes placed by orthology):
* Key: -> activation, -| inhibition, => induced expression, =| repressed expression, --- binding, -+- dissociation, ..> indirect effect, -/- lost interaction, ... state change.
* BMP4/BMP6 -> BMPR1A/BMPR1B/ACVR1
* BMPR1A/BMPR1B/ACVR1 -> SMAD1/SMAD5/104522723 [SMAD9] (phosphorylation)
* BMPR1A/BMPR1B/ACVR1 --- BMPR2/ACVR2A; the complex of HJV + NEO1
* INHBB -> BMPR1A/BMPR1B/ACVR1
* the complex of Fe3+ + 104524700 [TF]/104524920 [TF] -> TFRC
* Fe3+ --- 104524700 [TF]/104524920 [TF]
* NEO1 --- HJV
* RGMA --- BMPR1A/BMPR1B/ACVR1
* SMAD1/SMAD5/104522723 [SMAD9] -> SMAD4
* GREM1/GREM2 -| BMP4 group (BMP4, BMP5, BMP6, BMP7, GDF5, 104529928 [BMP8])
* BMP4 group -> BMPR2
* NBL1 -| BMP4 group
* BMP4 -> BMPR1A/BMPR1B/ACVR1
* NOG -| BMP4 group
* BAMBI -| BMPR1A/BMPR1B/ACVR1
* the complex of SMAD4 + SMAD1/SMAD5/104522723 [SMAD9] => ID2
* MAPK1 -| SMAD1/SMAD5/104522723 [SMAD9]; 104523354 [SMAD3]
* 104523354 [SMAD3] -> SMAD4
* TMEM53 -| SMAD1/SMAD5/104522723 [SMAD9]
* THBS1 -| LTBP1
* LTBP1 -| TGFB2/TGFB3
* TGFB2/TGFB3 -> TGFBR2/104529630 [TGFBR2]
* TGFBR2/104529630 [TGFBR2] -> RHOA; 104519089 [PPP2C]/104519267 [PPP2C]
* 104519089 [PPP2C]/104519267 [PPP2C] -> RPS6KB1 (dephosphorylation)
* RHOA -> ROCK1
* BAMBI -| TGFBR1
* TGFBR1 -> 104523354 [SMAD3] (phosphorylation)
* SMURF2/SMURF1 -| the complex of TGFBR2/104529630 [TGFBR2] + TGFBR1
* ZFYVE16/ZFYVE9 -+- 104523354 [SMAD3]
* the complex of SMAD4 + 104523354 [SMAD3] -> the complex of TFDP1 + E2F4/104520793 [E2F4_5] + RBL1
* the complex of SKP1 + CUL1 + RBX1 -| 104523354 [SMAD3]
* SKI --- the complex of NCOR1 + SKIL + HDAC1/104528611 [HDAC1_2] + SIN3A
* the complex of SKI + NCOR1 + SKIL + HDAC1/104528611 [HDAC1_2] + SIN3A -| SMAD4
* FMOD -| TGFB2/TGFB3
* LRRC32/NRROS/104530738 [LRRC32] -> TGFB2/TGFB3 (binding/association)
* TGIF1 -| 104523354 [SMAD3]
* FST -| INHBA group (INHBA, INHBB, INHBC, 104533042 [INHBE])
* INHBA group -> ACVR2A/ACVR2B
* INHBA group -| TGFB2/TGFB3
* 104518117 [LEFTY] -| TGFB2/TGFB3
* BAMBI -| ACVR1
* ACVR1 -> 104523354 [SMAD3] (phosphorylation)
* 104523277 [ACVR1C] -> 104523354 [SMAD3] (phosphorylation)
* the complex of SMAD4 + 104523354 [SMAD3] => 104522730 [PITX2]

Genes:
* SKP1 (104530197): S-phase kinase-associated protein 1 [K03094]
* CUL1 (104525062): cullin 1 [K03347]
* RBX1 (104519277): E3 ubiquitin-protein ligase RBX1 [K03868; EC 2.3.2.32]
* MAPK1 (104519041): mitogen-activated protein kinase 1 [K04371; EC 2.7.11.24]
* 104519089: serine/threonine-protein phosphatase 2A catalytic subunit beta isoform [K04382; EC 3.1.3.16]
* 104519267: serine/threonine-protein phosphatase 2A catalytic subunit alpha isoform [K04382; EC 3.1.3.16]
* TGFBR2 (104524541): TGF-beta receptor type-2 [K04388; EC 2.7.11.30]
* 104529630: TGF-beta receptor type-2 [K04388; EC 2.7.11.30]
* CREBBP (104523651): CREB-binding protein [K04498; EC 2.3.1.48]
* SMAD4 (104517461): mothers against decapentaplegic homolog 4 [K04501]
* RHOA (104525482): transforming protein RhoA isoform X1 [K04513]
* ROCK1 (104531721): LOW QUALITY PROTEIN: rho-associated protein kinase 1 [K04514; EC 2.7.11.39]
* NCOR1 (104531039): nuclear receptor corepressor 1 isoform X1 [K04650]
* NOG (104520086): noggin [K04658]
* FST (104519524): follistatin [K04661]
* BMP4 (104527952): bone morphogenetic protein 4 [K04662]
* BMP5 (104521853): bone morphogenetic protein 5 [K04663]
* GDF5 (104517788): growth differentiation factor 5 [K04664]
* INHBA (104528153): inhibin beta A chain [K04667]
* 104518117: left-right determination factor [K04668]
* ACVR2A (104531704): activin receptor type-2A [K04670; EC 2.7.11.30]
* BMPR2 (104526633): bone morphogenetic protein receptor type-2 [K04671; EC 2.7.11.30]
* BMPR1A (104518990): bone morphogenetic protein receptor type-1A [K04673; EC 2.7.11.30]
* TGFBR1 (104532631): TGF-beta receptor type-1 [K04674; EC 2.7.11.30]
* ACVR1 (104521819): activin receptor type-1 [K04675; EC 2.7.11.30]
* SMAD1 (104524503): mothers against decapentaplegic homolog 1 [K04676]
* SMURF2 (104517505): E3 ubiquitin ligase SMURF1/2 [K04678; EC 2.3.2.26]
* SMURF1 (104522596): E3 ubiquitin ligase SMURF1/2 [K04678; EC 2.3.2.26]
* ZFYVE16 (104519726): MAD, mothers against decapentaplegic interacting protein [K04679]
* ZFYVE9 (104530414): MAD, mothers against decapentaplegic interacting protein [K04679]
* RBL1 (104532524): retinoblastoma-like protein 1 [K04681]
* 104520793: transcription factor E2F4/5 [K04682]
* E2F4 (104524856): transcription factor E2F4/5 [K04682]
* TFDP1 (104525868): transcription factor Dp-1 [K04683]
* 104522730: paired-like homeodomain transcription factor 2 [K04686]
* IFNG (104524308): interferon gamma [K04687]
* RPS6KB1 (104532817): ribosomal protein S6 kinase beta [K04688; EC 2.7.11.1]
* HDAC1 (104518861): histone deacetylase 1 [K06067; EC 3.5.1.98]
* 104528611: histone deacetylase 2 [K06067; EC 3.5.1.98]
* TFRC (104530990): transferrin receptor protein 1 [K06503]
* NEO1 (104524937): neogenin [K06766]
* 104523486: fibrillin 1 [K06825]
* FMOD (104528034): fibromodulin [K08121]
* BAMBI (104522947): BMP and activin membrane-bound inhibitor [K10162]
* SIN3A (104529698): LOW QUALITY PROTEIN: paired amphipathic helix protein Sin3a [K11644]
* TGFB2 (104529703): transforming growth factor beta-2 [K13376]
* TGFB3 (104523981): transforming growth factor beta-3 [K13377]
* 104523277: activin receptor type-1C [K13568; EC 2.7.11.30]
* BMPR1B (104528328): bone morphogenetic protein receptor type-1B [K13578; EC 2.7.11.30]
* ACVR2B (104527636): activin receptor type-2B [K13596; EC 2.7.11.30]
* 104524700: ovotransferrin-like [K14736]
* 104524920: ovotransferrin-like [K14736]
* BMP6 (104528689): bone morphogenetic protein 6 [K16620]
* BMP7 (104523370): bone morphogenetic protein 7 [K16621]
* 104529928: bone morphogenetic protein 8 [K16622]
* SMAD5 (104521554): mothers against decapentaplegic homolog 5 [K16790]
* 104522723: mothers against decapentaplegic homolog 9 [K16791]
* THBS1 (104523798): thrombospondin-1 [K16857]
* ID2 (104522949): DNA-binding protein inhibitor ID2 [K17693]
* SKIL (104518802): Ski-like protein [K18499]
* TGIF1 (104526957): homeobox protein TGIF1 [K19383]
* NBL1 (104518196): neuroblastoma suppressor of tumorigenicity 1 [K19558]
* LTBP1 (104517801): latent transforming growth factor beta binding protein 1 [K19559]
* INHBB (104532455): inhibin beta B chain [K22687]
* INHBC (104522461): inhibin beta C chain [K22688]
* 104533042: inhibin beta E chain [K22689]
* RGMA (104522167): repulsive guidance molecule A [K23096]
* HJV (104521312): hemojuvelin [K23100]
* GREM1 (104524249): gremlin [K23318]
* GREM2 (104526050): gremlin [K23318]
* THSD4 (104522334): thrombospondin type-1 domain-containing protein 4 [K23377]
* 104523354: mothers against decapentaplegic homolog 3 [K23605]
* 104530738: transforming growth factor beta activator LRRC32 [K26316]
* LRRC32 (104531337): transforming growth factor beta activator LRRC32 [K26316]
* NRROS (104531612): transforming growth factor beta activator LRRC33 [K26317]
* SKI (104526807): Ski oncogene [K26503]
* TMEM53 (104521224): transmembrane protein 53 [K28359]

Name of this pathway: TGF-beta signaling pathway - Antrostomus carolinensis (chuck-will's-widow)
KEGG pathway acar04350
Class: Environmental Information Processing > Signal transduction
